Organism: Polymorphum gilvum SL003B-26A1, genome GCF_000192745.1 (Alphaproteobacteria); 7 of 8 orthologous groups of one pathway present.

- CysN, Sulfate adenylyltransferase large subunit (COG2895; EC 2.7.7.4): SL003B_RS13650 (WP_013653445.1, 650 aa)
- CysC, Adenylylsulfate kinase (COG0529; EC 2.7.1.25): SL003B_RS13650 (WP_013653445.1, 650 aa)
- CysH, Phosphoadenylyl sulfate (PAPS) reductase (COG0175; EC 1.8.4.8): SL003B_RS13655 (WP_013653446.1, 304 aa), SL003B_RS15355 (WP_013653780.1, 301 aa), SL003B_RS17815 (WP_013654262.1, 253 aa)
- CysJ, Sulfite reductase alpha subunit (flavoprotein) (COG0369; EC 1.8.1.2): SL003B_RS12985 (WP_013653313.1, 735 aa), SL003B_RS20295 (WP_013654750.1, 735 aa)
- CysI, Sulfite reductase beta subunit (hemoprotein) (COG0155; EC 1.8.1.2): SL003B_RS17820 (WP_013654263.1, 552 aa)
- CysE, Serine acetyltransferase (COG1045; EC 2.3.1.30): SL003B_RS08220 (WP_013652374.1, 272 aa)
- CysK, Cysteine synthase (COG0031; EC 2.5.1.47): SL003B_RS00235 (WP_013650808.1, 320 aa), SL003B_RS10195 (WP_013652758.1, 344 aa)
Not found in this genome: MET3 (COG2046)

Pathway or system: Cysteine biosynthesis.
